A KEGG organism pathway
Organism: Erythranthe guttata (spotted monkey flower) (Eukaryotes > Plants > Eudicots > Lopseed family)
Genes are placed on KEGG's reference pathway by orthology. The organism may not use every step.

## Reactions
- 2-Oxo-3-hydroxy-4-phosphobutanoate <=> O-Phospho-4-hydroxy-L-threonine. O-Phospho-4-hydroxy-L-threonine + 2-Oxoglutarate <=> 2-Oxo-3-hydroxy-4-phosphobutanoate + L-Glutamate (R05085, EC 2.6.1.52). Catalysed by phosphoserine aminotransferase: 105965092.
- Pyridoxine phosphate => Pyridoxal phosphate. Pyridoxine phosphate + Oxygen <=> Hydrogen peroxide + Pyridoxal phosphate (R00278, EC 1.4.3.5). Catalysed by pyridoxamine 5'-phosphate oxidase: 105956327; pyridoxal 5'-phosphate synthase / NAD(P)H-hydrate epimerase: 105952189, 105952190.
- D-Ribose 5-phosphate + D-Glyceraldehyde 3-phosphate + L-Glutamine => Pyridoxal phosphate. D-Ribose 5-phosphate + D-Glyceraldehyde 3-phosphate + L-Glutamine <=> Pyridoxal phosphate + L-Glutamate + 3 H2O + Orthophosphate (R10089, EC 4.3.3.6). Catalysed by pyridoxal 5'-phosphate synthase pdxS subunit: 105959706, PDX1.2 (105972408); pyridoxal 5'-phosphate synthase pdxT subunit: PDX2 (105949208), 105949211.
- O-Phospho-4-hydroxy-L-threonine => 4-Hydroxy-L-threonine. O-Phospho-4-hydroxy-L-threonine + H2O <=> 4-Hydroxy-L-threonine + Orthophosphate (R05086, EC 4.2.3.1). Catalysed by threonine synthase: 105968130, 105975874.
- Pyridoxine <=> Pyridoxal. Pyridoxine + NADP+ <=> Pyridoxal + NADPH + H+ (R01708, EC 1.1.1.65). Catalysed by pyridoxine 4-dehydrogenase: PLR1 (105963473).
- Pyridoxal => Pyridoxal phosphate. ATP + Pyridoxal <=> ADP + Pyridoxal phosphate (R00174, EC 2.7.1.35). Catalysed by pyridoxine kinase: 105975203, 105976863.
- Pyridoxal phosphate => Pyridoxal. Pyridoxal phosphate + H2O <=> Pyridoxal + Orthophosphate (R00173, EC 3.1.3.74). Catalysed by pyridoxal phosphate phosphatase PHOSPHO2: 105968498, 105949249, 105975559.
- Pyridoxine <=> Pyridoxal. Pyridoxine + Oxygen <=> Pyridoxal + Hydrogen peroxide (R01711, EC 1.4.3.5). Catalysed by pyridoxamine 5'-phosphate oxidase: 105956327; pyridoxal 5'-phosphate synthase / NAD(P)H-hydrate epimerase: 105952189, 105952190.
- Pyridoxine => Pyridoxine phosphate. ATP + Pyridoxine <=> ADP + Pyridoxine phosphate (R01909, EC 2.7.1.35). Catalysed by pyridoxine kinase: 105975203, 105976863.
- Pyridoxine phosphate => Pyridoxine. Pyridoxine + Orthophosphate <=> Pyridoxine phosphate + H2O (R01911, EC 3.1.3.74). Catalysed by pyridoxal phosphate phosphatase PHOSPHO2: 105968498, 105949249, 105975559.
- Pyridoxamine phosphate => Pyridoxal phosphate. Pyridoxamine phosphate + H2O + Oxygen <=> Pyridoxal phosphate + Ammonia + Hydrogen peroxide (R00277, EC 1.4.3.5). Catalysed by pyridoxamine 5'-phosphate oxidase: 105956327; pyridoxal 5'-phosphate synthase / NAD(P)H-hydrate epimerase: 105952189, 105952190.
- Pyridoxamine <=> Pyridoxal. Pyridoxamine + H2O + Oxygen <=> Pyridoxal + Ammonia + Hydrogen peroxide (R01710, EC 1.4.3.5). Catalysed by pyridoxamine 5'-phosphate oxidase: 105956327; pyridoxal 5'-phosphate synthase / NAD(P)H-hydrate epimerase: 105952189, 105952190.
- Pyridoxamine => Pyridoxamine phosphate. ATP + Pyridoxamine <=> ADP + Pyridoxamine phosphate (R02493, EC 2.7.1.35). Catalysed by pyridoxine kinase: 105975203, 105976863.
- Pyridoxamine phosphate => Pyridoxamine. Pyridoxamine + Orthophosphate <=> Pyridoxamine phosphate + H2O (R02494, EC 3.1.3.74). Catalysed by pyridoxal phosphate phosphatase PHOSPHO2: 105968498, 105949249, 105975559.

This pathway is Vitamin B6 metabolism - Erythranthe guttata (spotted monkey flower).
KEGG pathway egt00750
Class: Metabolism > Metabolism of cofactors and vitamins

## Modules complete in this genome
- Pyridoxal phosphate biosynthesis, R5P + glyceraldehyde-3P + glutamine => pyridoxal-P (M00916)
